Acetyl-CoA biosynthesis in Iocasia frigidifontis

Class: Metabolic intermediate biosynthesis. Proteins placed by automatic annotation (unreviewed entries).

Sub-pathway: acetyl-CoA from acetate
Step 1 of 2: acetate kinase (EC 2.7.2.1). Genes: ackA (GM661_09570, A0A8A7KAE1), ackA (GM661_12900, A0A8A7KIY3)
  acetate + ATP = acetyl phosphate + ADP [RHEA:11352]
